Lipoprotein biosynthesis (diacylglyceryl transfer) in Sinobaca qinghaiensis

Class: Protein modification. Proteins placed by automatic annotation (unreviewed entries).

Member: phosphatidylglycerol--prolipoprotein diacylglyceryl transferase (EC 2.5.1.145). Genes: lgt (ATL39_0771, A0A419V903)
  L-cysteinyl-[prolipoprotein] + a 1,2-diacyl-sn-glycero-3-phospho-(1'-sn-glycerol) = an S-1,2-diacyl-sn-glyceryl-L-cysteinyl-[prolipoprotein] + sn-glycerol 1-phosphate + H(+) [RHEA:56712]
